# Coenzyme metabolism > tetrahydrofolate metabolism > tetrahydrofolate (THF) interconversions

Organism: Capsicum annuum
Source: MapMan bin assignment (PLAZA 5.0)

Coenzyme metabolism > tetrahydrofolate metabolism > tetrahydrofolate (THF) interconversions > 10-formyl-THF synthetase (1):
- CAN.G140.2

Coenzyme metabolism > tetrahydrofolate metabolism > tetrahydrofolate (THF) interconversions > bifunctional 5,10-methylene-THF dehydrogenase and 5,10-methenyl-THF cyclohydrolase (3):
CAN.G110.9 CAN.G78.30 CAN.G128.89

Coenzyme metabolism > tetrahydrofolate metabolism > tetrahydrofolate (THF) interconversions > 5,10-methenyl-THF synthetase (1):
- CAN.G264.10

Coenzyme metabolism > tetrahydrofolate metabolism > tetrahydrofolate (THF) interconversions > 5,10-methylene-THF reductase (2):
CAN.G1177.14 CAN.G694.27

Coenzyme metabolism > tetrahydrofolate metabolism > tetrahydrofolate (THF) interconversions > 5-formyl-THF cycloligase (1):
- CAN.G999.9

Identifier: 7.5.7
Parent bin: Coenzyme metabolism > tetrahydrofolate metabolism
Child terms with annotated genes: Coenzyme metabolism > tetrahydrofolate metabolism > tetrahydrofolate (THF) interconversions > 10-formyl-THF synthetase (1); Coenzyme metabolism > tetrahydrofolate metabolism > tetrahydrofolate (THF) interconversions > bifunctional 5,10-methylene-THF dehydrogenase and 5,10-methenyl-THF cyclohydrolase (3); Coenzyme metabolism > tetrahydrofolate metabolism > tetrahydrofolate (THF) interconversions > 5,10-methenyl-THF synthetase (1); Coenzyme metabolism > tetrahydrofolate metabolism > tetrahydrofolate (THF) interconversions > 5,10-methylene-THF reductase (2); Coenzyme metabolism > tetrahydrofolate metabolism > tetrahydrofolate (THF) interconversions > 5-formyl-THF cycloligase (1)
